A KEGG organism pathway
Organism: Paramacrobiotus metropolitanus (Eukaryotes > Animals > other Ecdysozoa > Tardigrades)
Projected from a reference pathway through KEGG orthologs, so not all of it need apply to this organism.
Only part of this genome's gene assignments is listed here.

## Interactions and regulation (reference wiring, genes placed by orthology)
* Key: -> activation, -| inhibition, => induced expression, =| repressed expression, --- binding, -+- dissociation, ..> indirect effect, -/- lost interaction, ... state change.
* 129581093 [MMAB] -> Cob(II)alamin (binding/association)
* Cobamide coenzyme -> 129588423 [MUT]
* Cobamide coenzyme --- 129590639 [MMAA]
* 129590639 [MMAA] --- 129588423 [MUT]

## Genes
* 129585962: 5-methyltetrahydrofolate--homocysteine methyltransferase [K00548; EC 2.1.1.13]
* 129581093: cob(I)alamin adenosyltransferase [K00798; EC 2.5.1.17]
* 129588423: methylmalonyl-CoA mutase, mitochondrial-like [K01847; EC 5.4.99.2]
* 129587884: ATP-binding cassette, subfamily D (ALD), member 4 [K05678; EC 7.6.2.8]
* 129590639: GTPase [K07588; EC 3.6.5.-]

The pathway described above: Cobalamin transport and metabolism - Paramacrobiotus metropolitanus
KEGG pathway pmeo04980
Class: Organismal Systems > Digestive system
